Chlorophyll degradation in Musa acuminata subsp. malaccensis

Class: Porphyrin-containing compound metabolism. Proteins placed by automatic annotation (unreviewed entries).

Member: chlorophyllase (EC 3.1.1.14). Genes: Ma03_g26630 (A0A804IGL2)
  a chlorophyll + H2O = a chlorophyllide + phytol + H(+) [RHEA:19605]
